EMBL GEMs Gordonia amarae NBRC 15530: Redox Metabolism
Organism: Gordonia amarae NBRC 15530
9 reactions and 11 genes.
The model file names no subsystems; reactions are grouped by the subsystem or pathway that their identifiers have in BiGG, VMH, KEGG or MetaCyc, so a group may be only a fragment of its pathway.

- Mycothiol (reduced) + Bimane => 2 H+ + Bimane conjugated mycothiol (mtb) in the cytosol. BMNMSHS, no gene assigned.
- ATP + L-Cysteine + 1D-myo-inositol 2-deoxy-D-glucopyranoside => AMP + 2 H+ + Diphosphate + Cys-1D-myo-inositol 2-deoxy-D-glucopyranoside in the cytosol. Cys-1D-myo-inositol 2-deoxy-D-glucopyranoside synthase, encoded by WP_005181755.1.
- 2 H+ [cytosol] + Menaquinol 8 [cytosol] + 0.5 O2 [cytosol] => H2O [cytosol] + Menaquinone 8 [cytosol] + 2 H+ [extracellular space]. CYTBD2, encoded by WP_005191006.1 and WP_005191008.1 and WP_083837008.1 and WP_083837009.1.
- NADP+ + 2 Mycothiol (reduced) <=> H+ + NADPH + Mycothiol (oxidized - dimer) in the cytosol. MYCTR, encoded by WP_083837013.1.
- Oxidized glutathione + 2 Mycothiol (reduced) <=> 2 Reduced glutathione + Mycothiol (oxidized - dimer) in the cytosol. MYCTR2, encoded by WP_083837013.1.
- Hydrogen peroxide + Methanol => Formaldehyde + 2 H2O in the cytosol. Peroxidase (multiple substrates) (EC 1.11.1.7), encoded by WP_005181361.1.
- Formaldehyde + H2O + NAD+ => Formate + 2 H+ + NADH in the cytosol. Aldehyde dehydrogenase  formaldehyde  NAD (EC 1.2.1.46), encoded by WP_005182302.1 or WP_005191433.1 or WP_083836874.1.
- ATP + CoA + Formate => AMP + Formyl-CoA + Diphosphate in the cytosol. FORMCOAL, no gene assigned.
- Formyl-CoA + H2O => CoA + Formate + H+ in the cytosol. Formyl coa hydrolase (EC 3.1.2.10), encoded by WP_005183231.1.